Organism: Pleomassaria siparia CBS 279.74. Proteins placed by automatic annotation (unreviewed entries).

Sub-pathway: D-glucuronate from myo-inositol
Step 1 of 1: inositol oxygenase (EC 1.13.99.1). Genes: K504DRAFT_372664 (A0A6G1KGR8)
  myo-inositol + O2 = D-glucuronate + H2O + H(+) [RHEA:23696]

Pathway: myo-inositol degradation into D-glucuronate (polyol metabolism) in Pleomassaria siparia CBS 279.74.
